Organism: Caldicellulosiruptor acetigenus I77R1B. Proteins placed by automatic annotation (unreviewed entries).

Member: pyridoxal 5'-phosphate synthase (glutamine hydrolyzing) (EC 4.3.3.6). Genes: pdxS (Calkr_0791, E4S415)
  aldehydo-D-ribose 5-phosphate + D-glyceraldehyde 3-phosphate + L-glutamine = pyridoxal 5'-phosphate + L-glutamate + phosphate + 3 H2O + H(+) [RHEA:31507]
Member: pyridoxal 5'-phosphate synthase (glutamine hydrolyzing) (EC 4.3.3.6); glutaminase (EC 3.5.1.2). Genes: pdxT (Calkr_0792, E4S416)
  aldehydo-D-ribose 5-phosphate + D-glyceraldehyde 3-phosphate + L-glutamine = pyridoxal 5'-phosphate + L-glutamate + phosphate + 3 H2O + H(+) [RHEA:31507]
  L-glutamine + H2O = L-glutamate + NH4(+) [RHEA:15889]

Pathway: pyridoxal 5'-phosphate biosynthesis (cofactor biosynthesis) in Caldicellulosiruptor acetigenus I77R1B.
